L-cysteine biosynthesis in Mogibacterium timidum

Class: Amino-acid biosynthesis. Proteins placed by automatic annotation (unreviewed entries).

Sub-pathway: L-cysteine from L-serine
Step 2 of 2: cysteine synthase (EC 2.5.1.47). Genes: cysK (HW270_02525, A0A7Y9B0K6)
  O-acetyl-L-serine + hydrogen sulfide = L-cysteine + acetate [RHEA:14829]
